Arthrobacter sp. TES

Carbohydrate-active enzymes of this genome, by CAZy family (locus or protein name [GenBank protein]).
Taxonomy ID: 2774874
Lineage: cellular organisms; Bacteria; Bacillati; Actinomycetota; Actinomycetes; Micrococcales; Micrococcaceae; Arthrobacter; unclassified Arthrobacter
Glycoside Hydrolases (GH) in 57 proteins; GlycosylTransferases (GT) in 43 proteins; Polysaccharide Lyases (PL) in 2 proteins; Carbohydrate Esterases (CE) in 5 proteins; Carbohydrate-Binding Modules (CBM) in 9 proteins

GH1 (1): IG195_13295 [QOI62536.1]
GH2 (1): IG195_07515 [QOI64885.1]
GH3 (5): IG195_14320 [QOI62711.1]; IG195_05425 [QOI64517.1]; IG195_05055 [QOI64452.1]; IG195_15930 (fragment) [QOI65497.1]; IG195_02885 [QOI64070.1]
GH4 (1): IG195_13620 [QOI62596.1]
GH13 (5): IG195_13010 [QOI62484.1]; IG195_04080 [QOI65308.1]; IG195_13585 (TreY) [QOI62591.1]; IG195_04075 (TreS) [QOI64276.1]; IG195_08250 (TreS) [QOI65377.1]
GH15 (2): IG195_09085 [QOI65160.1]; IG195_10105 [QOI61952.1]
GH18+CBM5+CBM5 (1): IG195_12330 [QOI62358.1]
GH20 (1): IG195_04015 [QOI64268.1]
GH25 (1): IG195_14720 [QOI62777.1]
GH28 (3): IG195_09700 (fragment) [QOI61902.1]; IG195_09695 (fragment) [QOI61901.1]; IG195_17965 [QOI63339.1]
GH32 (5): IG195_05240 [QOI64485.1]; IG195_12560 [QOI62401.1]; IG195_05245 [QOI64486.1]; IG195_01795 [QOI63880.1]; IG195_09135 [QOI65168.1]
GH32+CBM38 (1): IG195_09170 [QOI65392.1]
GH33 (2): IG195_05115 [QOI64462.1]; IG195_11000 [QOI62121.1]
GH35 (1): IG195_13890 [QOI62640.1]
GH36 (1): IG195_11700 [QOI62244.1]
GH38 (1): IG195_03440 [QOI64163.1]
GH42 (2): IG195_11975 [QOI62294.1]; IG195_02930 [QOI64078.1]
GH43 (1): IG195_02460 [QOI63994.1]
GH51 (1): IG195_04940 [QOI64432.1]
GH65 (1): IG195_06415 [QOI64687.1]
GH68 (1): IG195_01790 [QOI63879.1]
GH76 (1): IG195_04665 [QOI64380.1]
GH84 (1): IG195_07760 [QOI64926.1]
GH91 (2): IG195_09125 [QOI65390.1]; IG195_09165 [QOI65173.1]
GH176 (4): IG195_04925 [QOI64429.1]; IG195_05595 [QOI64548.1]; IG195_15900 [QOI62976.1]; IG195_22115 [QOI66021.1]
GH184 (4): IG195_14100 [QOI62674.1]; IG195_21195 [QOI65981.1]; IG195_21940 [QOI65992.1]; IG195_20165 [QOI65699.1]
GH188 (1): IG195_18710 [QOI63462.1]
GHnc (1): IG195_04455 [QOI64341.1]
GT1 (1): IG195_07095 [QOI64811.1]
GT2 (11): IG195_14695 [QOI62774.1]; IG195_15025 [QOI62828.1]; IG195_12335 [QOI62359.1]; IG195_12250 [QOI65430.1]; IG195_01925 [QOI63902.1]; IG195_07750 [QOI65369.1]; IG195_11135 [QOI62146.1]; IG195_14670 [QOI62769.1]; IG195_04620 [QOI64371.1]; IG195_17230 [QOI63209.1]; IG195_13415 [QOI62559.1]
GT4 (14): IG195_01360 [QOI63801.1]; IG195_12405 [QOI62373.1]; IG195_17475 (GlgA) [QOI63250.1]; IG195_01920 (fragment) [QOI65267.1]; IG195_17385 [QOI63234.1]; IG195_01910 [QOI65266.1]; IG195_20555 [QOI65760.1]; IG195_13610 (MshA) [QOI62595.1]; IG195_12435 [QOI62378.1]; IG195_04485 [QOI64347.1]; IG195_07345 [QOI64851.1]; IG195_04930 [QOI64430.1]; IG195_16830 [QOI63137.1]; IG195_12410 [QOI62374.1]
GT9 (2): IG195_07355 [QOI64853.1]; IG195_07365 [QOI64855.1]
GT20 (1): IG195_04000 [QOI64265.1]
GT26 (1): IG195_15020 [QOI62827.1]
GT28 (1): IG195_00285 (MurG) [QOI63602.1]
GT35 (1): IG195_04085 (GlgP) [QOI64277.1]
GT39 (1): IG195_02070 [QOI65274.1]
GT51 (2): IG195_11480 [QOI62206.1]; IG195_11665 [QOI65421.1]
GT87 (1): IG195_12900 [QOI62466.1]
GT119 (2): IG195_00290 (FtsW) [QOI63603.1]; IG195_07665 [QOI64909.1]
GTnc (5): IG195_07350 [QOI64852.1]; IG195_17360 [QOI65520.1]; IG195_17390 [QOI63235.1]; IG195_11440 [QOI62199.1]; IG195_02125 [QOI63934.1]
PL11 (1): IG195_11425 [QOI62197.1]
PL26 (1): IG195_11430 [QOI62198.1]
CE4 (1): IG195_18650 [QOI63453.1]
CE7 (1): IG195_12040 [QOI62305.1]
CE9 (1): IG195_15105 [QOI62842.1]
CE12 (1): IG195_12030 [QOI62303.1]
CE14 (1): IG195_02230 (McA) [QOI63953.1]
CBM48+GH13 (4): IG195_04110 (GlgX) [QOI64282.1]; IG195_04070 [QOI64275.1]; IG195_13580 (GlgX) [QOI62590.1]; IG195_13590 (TreZ) [QOI65443.1]
CBM50 (2): IG195_14600 [QOI62757.1]; IG195_12965 [QOI62477.1]
CBM50+CBM50+CBM50+GH23 (1): IG195_00360 [QOI63616.1]